# Predicted complex BET1-BNIP1-C19orf25-CLEC12A and others
Organism: Homo sapiens
Complex Portal accession: CPX-22774

Components:
- NBAS (NBAS subunit of NRZ tethering complex, UniProt A2RRP1)
- SNAP23 (Synaptosomal-associated protein 23, UniProt O00161)
- GOSR2 (Golgi SNAP receptor complex member 2, UniProt O14653)
- STX16 (Syntaxin-16, UniProt O14662)
- BET1 (BET1 homolog, UniProt O15155)
- STX7 (Syntaxin-7, UniProt O15400)
- YKT6 (Synaptobrevin homolog YKT6, UniProt O15498)
- ZW10 (Centromere/kinetochore protein zw10 homolog, UniProt O43264)
- STX6 (Syntaxin-6, UniProt O43752)
- STX10 (Syntaxin-10, UniProt O60499)
- VAMP4 (Vesicle-associated membrane protein 4, UniProt O75379)
- STX11 (Syntaxin-11, UniProt O75558)
- VAMP5 (Vesicle-associated membrane protein 5, UniProt O95183)
- GOSR1 (Golgi SNAP receptor complex member 1, UniProt O95249)
- SNAP29 (Synaptosomal-associated protein 29, UniProt O95721)
- NSF (Vesicle-fusing ATPase, UniProt P46459)
- VAMP7 (Vesicle-associated membrane protein 7, UniProt P51809)
- PTTG1IP (Pituitary tumor-transforming gene 1 protein-interacting protein, UniProt P53801)
- NAPA (Alpha-soluble NSF attachment protein, UniProt P54920)
- VAMP2 (Vesicle-associated membrane protein 2, UniProt P63027)
- STX4 (Syntaxin-4, UniProt Q12846)
- BNIP1 (Vesicle transport protein SEC20, UniProt Q12981)
- STX5 (Syntaxin-5, UniProt Q13190)
- STX3 (Syntaxin-3, UniProt Q13277)
- PTPRCAP (Protein tyrosine phosphatase receptor type C-associated protein, UniProt Q14761)
- VAMP3 (Vesicle-associated membrane protein 3, UniProt Q15836)
- STX1A (Syntaxin-1A, UniProt Q16623)
- CLEC12A (C-type lectin domain family 12 member A, UniProt Q5QGZ9)
- SNAP47 (Synaptosomal-associated protein 47, UniProt Q5SQN1)
- STXBP5 (Syntaxin-binding protein 5, UniProt Q5T5C0)
- RINT1 (RAD50-interacting protein 1, UniProt Q6NUQ1)
- STX12 (Syntaxin-12, UniProt Q86Y82)
- STXBP6 (Syntaxin-binding protein 6, UniProt Q8NFX7)
- SCFD2 (Sec1 family domain-containing protein 2, UniProt Q8WU76)
- SCFD1 (Sec1 family domain-containing protein 1, UniProt Q8WVM8)
- VTI1A (Vesicle transport through interaction with t-SNAREs homolog 1A, UniProt Q96AJ9)
- NAPG (Gamma-soluble NSF attachment protein, UniProt Q99747)
- VAMP8 (Vesicle-associated membrane protein 8, UniProt Q9BV40)
- NAPB (Beta-soluble NSF attachment protein, UniProt Q9H115)
- VPS45 (Vacuolar protein sorting-associated protein 45, UniProt Q9NRW7)
- USE1 (Vesicle transport protein USE1, UniProt Q9NZ43)
- STX18 (Syntaxin-18, UniProt Q9P2W9)
- VTI1B (Vesicle transport through interaction with t-SNAREs homolog 1B, UniProt Q9UEU0)
- C19orf25 (UPF0449 protein C19orf25, UniProt Q9UFG5)
- STX8 (Syntaxin-8, UniProt Q9UNK0)

hu.MAP: huMAP3_10587.1
Evidence: machine learning method evidence used in automatic assertion (ECO:0008004)